# Protein biosynthesis > ribosome biogenesis > large ribosomal subunit (LSU) > LSU processome > pre-60S ribosomal subunit nuclear export > export factor (NMD3)

Organism: Lupinus albus
Source: MapMan bin assignment (PLAZA 5.0)

Genes assigned to this bin (1):
- Lalb_Chr10g0104171

Identifier: 17.1.2.2.2.5
Parent bin: Protein biosynthesis > ribosome biogenesis > large ribosomal subunit (LSU) > LSU processome > pre-60S ribosomal subunit nuclear export
